Pyrimidine catabolism in Bacteroides stercoris ERR2230124
Subsystem of AGORA2 Bacteroides stercoris ERR2230124, a genome-scale metabolic model of Bacteroides stercoris ERR2230124, version 2.01. It holds 9 reactions and 7 genes.

1. DCMP Deaminase (DCMPDA), EC 3.5.4.12
   dCMP + H2O + H+ <-> dUMP + Ammonium  (cytosol)
   Genes: ERR2230124.contigs.RAST.CDS.2921

2. 5-Nucleotidase (dUMP) (NTD1), EC 3.1.3.5, 3.1.3.89
   dUMP + H2O -> Deoxyuridine + phosphate  (cytosol)
   Genes: (ERR2230124.contigs.RAST.CDS.2285 or ERR2230124.contigs.RAST.CDS.2286 or ERR2230124.contigs.RAST.CDS.203) or ERR2230124.contigs.RAST.CDS.1397

3. DUTP Diphosphatase (DUTPDP), EC 3.6.1.-, 3.6.1.23, 3.6.1.9
   dUTP + H2O -> dUMP + H+ + Diphosphate  (cytosol)
   Genes: ERR2230124.contigs.RAST.CDS.2759

4. 5-Nucleotidase (UMP) (NTD2), EC 3.1.3.5
   H2O + UMP -> phosphate + Uridine  (cytosol)
   Genes: ERR2230124.contigs.RAST.CDS.2286 or ERR2230124.contigs.RAST.CDS.203 or ERR2230124.contigs.RAST.CDS.2285

5. 5-Nucleotidase (dCMP) (NTD3), EC 3.1.3.5, 3.1.3.89
   dCMP + H2O -> Deoxycytidine + phosphate  (cytosol)
   Genes: ERR2230124.contigs.RAST.CDS.203 or ERR2230124.contigs.RAST.CDS.2286 or ERR2230124.contigs.RAST.CDS.2285

6. Deoxycytidine Deaminase (DCYTD), EC 3.5.4.5
   Deoxycytidine + H2O + H+ -> Deoxyuridine + Ammonium  (cytosol)
   Genes: ERR2230124.contigs.RAST.CDS.2499

7. 5-Nucleotidase (CMP) (NTD4), EC 3.1.3.5, 3.1.3.91
   CMP + H2O -> Cytidine + phosphate  (cytosol)
   Genes: ERR2230124.contigs.RAST.CDS.2285 or ERR2230124.contigs.RAST.CDS.2286 or ERR2230124.contigs.RAST.CDS.203

8. Cytidine Deaminase (CYTD), EC 3.5.4.5
   Cytidine + H2O + H+ -> Ammonium + Uridine  (cytosol)
   Genes: ERR2230124.contigs.RAST.CDS.2499

9. 5-Nucleotidase (dTMP) (NTD5), EC 3.1.3.35, 3.1.3.5, 3.1.3.89
   dTMP + H2O -> phosphate + Thymidine  (cytosol)
   Genes: ERR2230124.contigs.RAST.CDS.2285 or ERR2230124.contigs.RAST.CDS.2286 or ERR2230124.contigs.RAST.CDS.203